# RNA processing > pre-mRNA splicing > U1/U2/U4/U5-associated Sm accessory ribonucleoprotein complex

Organism: Aegilops tauschii
Source: MapMan bin assignment (PLAZA 5.0)

RNA processing > pre-mRNA splicing > U1/U2/U4/U5-associated Sm accessory ribonucleoprotein complex > component Sm-B (1):
AET2Gv20552800

RNA processing > pre-mRNA splicing > U1/U2/U4/U5-associated Sm accessory ribonucleoprotein complex > component Sm-D1 (1):
- AET2Gv20748800

RNA processing > pre-mRNA splicing > U1/U2/U4/U5-associated Sm accessory ribonucleoprotein complex > component Sm-D2 (2):
AET3Gv21214400, AET4Gv20832900

RNA processing > pre-mRNA splicing > U1/U2/U4/U5-associated Sm accessory ribonucleoprotein complex > component Sm-D3 (1):
- AET4Gv20876200

RNA processing > pre-mRNA splicing > U1/U2/U4/U5-associated Sm accessory ribonucleoprotein complex > component Sm-E (2):
AET7Gv20759600, AET6Gv20214400

RNA processing > pre-mRNA splicing > U1/U2/U4/U5-associated Sm accessory ribonucleoprotein complex > component Sm-F (2):
AET7Gv21208500, AET6Gv20390000

RNA processing > pre-mRNA splicing > U1/U2/U4/U5-associated Sm accessory ribonucleoprotein complex > component Sm-G (1):
AET2Gv20357300

Identifier: 16.2.2
Parent bin: RNA processing > pre-mRNA splicing
Child terms with annotated genes: RNA processing > pre-mRNA splicing > U1/U2/U4/U5-associated Sm accessory ribonucleoprotein complex > component Sm-B (1); RNA processing > pre-mRNA splicing > U1/U2/U4/U5-associated Sm accessory ribonucleoprotein complex > component Sm-D1 (1); RNA processing > pre-mRNA splicing > U1/U2/U4/U5-associated Sm accessory ribonucleoprotein complex > component Sm-D2 (2); RNA processing > pre-mRNA splicing > U1/U2/U4/U5-associated Sm accessory ribonucleoprotein complex > component Sm-D3 (1); RNA processing > pre-mRNA splicing > U1/U2/U4/U5-associated Sm accessory ribonucleoprotein complex > component Sm-E (2); RNA processing > pre-mRNA splicing > U1/U2/U4/U5-associated Sm accessory ribonucleoprotein complex > component Sm-F (2); RNA processing > pre-mRNA splicing > U1/U2/U4/U5-associated Sm accessory ribonucleoprotein complex > component Sm-G (1)
